One carbon pool by folate in unclassified Gemmiger (metagenomic species pangenome msp_0407)
Subsystem of Gut microbiome atlas model msp_0407, a genome-scale metabolic model of unclassified Gemmiger (metagenomic species pangenome msp_0407). It holds 11 reactions.
The model file names no subsystems; reactions are grouped by the subsystem or pathway that their identifiers have in BiGG, VMH, KEGG or MetaCyc, so a group may be only a fragment of its pathway.

- NADP + 5-10-Methylenetetrahydrofolate ⇌ NADPH + 5-10-Methenyltetrahydrofolate in the cytosol. 5,10-methylenetetrahydrofolate:NADP+ oxidoreductase (EC 1.5.1.5), no gene assigned.
- H2O + 5-10-Methenyltetrahydrofolate ⇌ H+ + 10-Formyltetrahydrofolate in the cytosol. 5,10-Methenyltetrahydrofolate 5-hydrolase(decyclizing) (EC 3.5.4.9, 6.3.4.3), no gene assigned.
- 10-Formyltetrahydrofolate + L-Methionyl-tRNA → H+ + Tetrahydrofolate + N-Formylmethionyl-tRNA in the cytosol. 10-Formyltetrahydrofolate:L-methionyl-tRNA N-formyltransferase (EC 2.1.2.9), no gene assigned.
- ATP + Formate + Tetrahydrofolate → ADP + Phosphate + 10-Formyltetrahydrofolate in the cytosol. Formate:tetrahydrofolate ligase (ADP-forming) (EC 3.5.4.9, 6.3.4.3), no gene assigned.
- 2 NAD + Tetrahydrofolate ⇌ 2 NADH + 2 H+ + Folate in the cytosol. 5,6,7,8-Tetrahydrofolate:NAD+ oxidoreductase (EC 1.5.1.3), no gene assigned.
- H2O + 5-10-Methenyltetrahydrofolate + GAR → 2 H+ + Tetrahydrofolate + N-Formyl-GAR in the cytosol. rxn03005 (EC 2.1.2.2), no gene assigned.
- NADPH + H+ + 5-10-Methylenetetrahydrofolate → NADP + 5-Methyltetrahydrofolate in the cytosol. 5-methyltetrahydrofolate:NADP+ oxidoreductase (EC 1.5.1.20, 1.7.99.5), no gene assigned.
- ATP + 5-Formyltetrahydrofolate → ADP + Phosphate + 5-10-Methenyltetrahydrofolate in the cytosol. 5-Formyltetrahydrofolate cyclo-ligase (ADP-forming) (EC 6.3.3.2), no gene assigned.
- 2 H+ + 5-Formiminotetrahydrofolate → NH3 + 5-10-Methenyltetrahydrofolate in the cytosol. 5-Formiminotetrahydrofolate ammonia-lyase (cyclizing) (EC 4.3.1.4), no gene assigned.
- L-Glutamate + 5-Formyltetrahydrofolate → H+ + Tetrahydrofolate + N-Formyl-L-glutamate in the cytosol. 5-Formyltetrahydrofolate:L-glutamate N-formiminotransferase (EC 2.1.2.5), no gene assigned.
- NADH + H+ + 5-10-Methylenetetrahydrofolate → NAD + 5-Methyltetrahydrofolate in the cytosol. 5-methyltetrahydrofolate:NAD+ oxidoreductase (EC 1.5.1.20), no gene assigned.